Organism: Eucalyptus grandis
Source: MapMan bin assignment (PLAZA 5.0)

Genes assigned to this bin (1):
- LOC104419556 (trafficking protein particle complex subunit 11)

MapMan bin: Vesicle trafficking > post-Golgi trafficking > vesicle tethering > TRAPP-III-complex-specific components > component TRAPPC11
Identifier: 22.3.4.7.2
Parent bin: Vesicle trafficking > post-Golgi trafficking > vesicle tethering > TRAPP-III-complex-specific components
